Glycolysis in Acetomicrobium hydrogeniformans ATCC BAA-1850

Class: Carbohydrate degradation. Proteins placed by automatic annotation (unreviewed entries).

Sub-pathway: D-glyceraldehyde 3-phosphate and glycerone phosphate from D-glucose
Step 2 of 4: glucose-6-phosphate isomerase (EC 5.3.1.9). Genes: pgi (HMPREF1705_03875, A0A0T5X8G0)
  alpha-D-glucose 6-phosphate = beta-D-fructose 6-phosphate [RHEA:11816]
Step 3 of 4: diphosphate--fructose-6-phosphate 1-phosphotransferase (EC 2.7.1.90). Genes: pfp (HMPREF1705_04423, A0A0T5X877)
  beta-D-fructose 6-phosphate + diphosphate = beta-D-fructose 1,6-bisphosphate + phosphate + H(+) [RHEA:13613]
Step 3 of 4: 6-phosphofructokinase (EC 2.7.1.11). Genes: pfkA (HMPREF1705_03165, A0A0T5XC28)
  beta-D-fructose 6-phosphate + ATP = beta-D-fructose 1,6-bisphosphate + ADP + H(+) [RHEA:16109]

Sub-pathway: D-glyceraldehyde 3-phosphate from glycerone phosphate
Step 1 of 1: triose-phosphate isomerase (EC 5.3.1.1). Genes: tpiA (HMPREF1705_03576, A0A0T5XD53)
  D-glyceraldehyde 3-phosphate = dihydroxyacetone phosphate [RHEA:18585]

Sub-pathway: pyruvate from D-glyceraldehyde 3-phosphate
Step 2 of 5: phosphoglycerate kinase (EC 2.7.2.3). Genes: pgk (HMPREF1705_03575, A0A0T5XD61)
  (2R)-3-phosphoglycerate + ATP = (2R)-3-phospho-glyceroyl phosphate + ADP [RHEA:14801]
Step 3 of 5: phosphoglycerate mutase (2,3-diphosphoglycerate-dependent) (EC 5.4.2.11); phosphoglycerate mutase (2,3-diphosphoglycerate-independent) (EC 5.4.2.12). Genes: HMPREF1705_03769 (A0A0T5XDN6)
  (2R)-2-phosphoglycerate = (2R)-3-phosphoglycerate [RHEA:15901]
Step 4 of 5: phosphopyruvate hydratase (EC 4.2.1.11). Genes: eno (HMPREF1705_03021, A0A0T5XBN6)
  (2R)-2-phosphoglycerate = phosphoenolpyruvate + H2O [RHEA:10164]
Step 5 of 5: pyruvate kinase (EC 2.7.1.40). Genes: HMPREF1705_03257 (A0A0T5XCD5)
  pyruvate + ATP = phosphoenolpyruvate + ADP + H(+) [RHEA:18157]
